MapMan bin: Cell division > meiotic recombination > meiotic initiation > transcription factor (MMD1/DUET)
Species: Beta vulgaris subsp. vulgaris
Database: MapMan bin assignment (MapMan store resource 534)
Identifier: 13.3.1.3
Parent bin: Cell division > meiotic recombination > meiotic initiation

Genes assigned to this bin (1):
- bv9_208740_spzu
